L-threonine biosynthesis in Actinomadura pelletieri DSM 43383

Class: Amino-acid biosynthesis. Proteins placed by automatic annotation (unreviewed entries).

Sub-pathway: L-threonine from L-aspartate
Step 1 of 5: aspartate kinase (EC 2.7.2.4). Genes: BZB76_3796 (A0A495QKK6), BZB76_0678 (A0A495QYW7)
  L-aspartate + ATP = 4-phospho-L-aspartate + ADP [RHEA:23776]
Step 2 of 5: aspartate-semialdehyde dehydrogenase (EC 1.2.1.11). Genes: asd (BZB76_6581, A0A495Q9Y5)
  L-aspartate 4-semialdehyde + phosphate + NADP(+) = 4-phospho-L-aspartate + NADPH + H(+) [RHEA:24284]
Step 3 of 5: homoserine dehydrogenase (EC 1.1.1.3). Genes: BZB76_2106 (A0A495QT99)
  L-homoserine + NAD(+) = L-aspartate 4-semialdehyde + NADH + H(+) [RHEA:15757]
  L-homoserine + NADP(+) = L-aspartate 4-semialdehyde + NADPH + H(+) [RHEA:15761]
Step 4 of 5: homoserine kinase (EC 2.7.1.39). Genes: thrB (BZB76_2108, A0A495QTA4)
  L-homoserine + ATP = O-phospho-L-homoserine + ADP + H(+) [RHEA:13985]
Step 5 of 5: threonine synthase (EC 4.2.3.1). Genes: BZB76_2107 (A0A495QTB3)
  O-phospho-L-homoserine + H2O = L-threonine + phosphate [RHEA:10840]
